# Solute transport > carrier-mediated transport > MFS superfamily > SP family > monosaccharide transporter (AZT)

Organism: Brassica napus
Source: MapMan bin assignment (PLAZA 5.0)

Genes assigned to this bin (10):
A01p03250, A01p23420, A06p16830, A08p29210, A09p44650, C01p03600, C01p29050, C05p19390, C08p20400, C08p26750

Identifier: 24.2.2.1.4
Parent bin: Solute transport > carrier-mediated transport > MFS superfamily > SP family
